Organism: Lonicera japonica
Source: MapMan bin assignment (PLAZA 5.0)

Genes assigned to this bin (6):
Lj9A544G36, Lj9A539T92, Lj1C1210T6, Lju124C29T10, Lj1A1235G87, Lj5A27T87

MapMan bin: Protein modification > phosphorylation > TKL protein kinase superfamily > protein kinase (LRR-V)
Identifier: 18.4.1.5
Parent bin: Protein modification > phosphorylation > TKL protein kinase superfamily
